Organism: Marinococcus halophilus. Proteins placed by automatic annotation (unreviewed entries).

Sub-pathway: L-glutamate 5-semialdehyde from L-glutamate
Step 1 of 2: glutamate 5-kinase (EC 2.7.2.11). Genes: proB (MHA01_01990, A0A510Y1Z1)
  L-glutamate + ATP = L-glutamyl 5-phosphate + ADP [RHEA:14877]
Step 2 of 2: glutamate-5-semialdehyde dehydrogenase (EC 1.2.1.41). Genes: proA (MHA01_01980, A0A510Y272)
  L-glutamate 5-semialdehyde + phosphate + NADP(+) = L-glutamyl 5-phosphate + NADPH + H(+) [RHEA:19541]

Sub-pathway: L-glutamate 5-semialdehyde from L-ornithine
Step 1 of 1: ornithine aminotransferase (EC 2.6.1.13). Genes: rocD (MHA01_31760, A0A510YC99)
  a 2-oxocarboxylate + L-ornithine = L-glutamate 5-semialdehyde + an L-alpha-amino acid [RHEA:13877]

Sub-pathway: L-proline from L-glutamate 5-semialdehyde
Step 1 of 1: pyrroline-5-carboxylate reductase (EC 1.5.1.2). Genes: proH (MHA01_01970, A0A510Y1U4)
  L-proline + NAD(+) = (S)-1-pyrroline-5-carboxylate + NADH + 2 H(+) [RHEA:14105]
  L-proline + NADP(+) = (S)-1-pyrroline-5-carboxylate + NADPH + 2 H(+) [RHEA:14109]

Pathway: L-proline biosynthesis (amino-acid biosynthesis) in Marinococcus halophilus.
